Pentose phosphate pathway in Deinococcus terrestris

Class: Carbohydrate degradation. Proteins placed by automatic annotation (unreviewed entries).

Sub-pathway: D-ribose 5-phosphate from D-ribulose 5-phosphate (non-oxidative stage)
Step 1 of 1: ribose-5-phosphate isomerase (EC 5.3.1.6). Genes: rpiA (F8S09_02190, A0A7X1TQ93)
  aldehydo-D-ribose 5-phosphate = D-ribulose 5-phosphate [RHEA:14657]

Sub-pathway: D-glyceraldehyde 3-phosphate and beta-D-fructose 6-phosphate from D-ribose 5-phosphate and D-xylulose 5-phosphate (non-oxidative stage)
Step 2 of 3: transaldolase (EC 2.2.1.2). Genes: fsa (F8S09_03350, A0A7X1NU66)
  D-sedoheptulose 7-phosphate + D-glyceraldehyde 3-phosphate = D-erythrose 4-phosphate + beta-D-fructose 6-phosphate [RHEA:17053]
